Aminoacyl-tRNA synthetases in Gephyromycinifex aptenodytis NJES-13

Genome GCF_012277275.1 (Actinomycetota); 23 of 26 orthologous groups present.

- AlaS, Alanyl-tRNA synthetase (COG0013; EC 6.1.1.7): G9V96_RS00170 (WP_168581225.1, 902 aa)
- ArgS, Arginyl-tRNA synthetase (COG0018; EC 6.1.1.19): G9V96_RS13205 (WP_168583443.1, 555 aa)
- AspS, Aspartyl-tRNA synthetase (COG0173; EC 6.1.1.12): G9V96_RS00070 (WP_168581205.1, 624 aa)
- CysS, Cysteinyl-tRNA synthetase (COG0215; EC 6.1.1.16): G9V96_RS01920 (WP_168581523.1, 421 aa), G9V96_RS06590 (WP_168582328.1, 479 aa)
- GatA, Asp-tRNAAsn/Glu-tRNAGln amidotransferase A subunit or related amidase (COG0154; EC 6.3.5.7): G9V96_RS13695 (WP_168583535.1, 520 aa)
- GatB, Asp-tRNAAsn/Glu-tRNAGln amidotransferase B subunit (COG0064): G9V96_RS13700 (WP_168583536.1, 524 aa)
- GatC, Asp-tRNAAsn/Glu-tRNAGln amidotransferase C subunit (COG0721): G9V96_RS13690 (WP_168583534.1, 98 aa)
- GlyS, Glycyl-tRNA synthetase beta subunit (COG0751; EC 6.1.1.14): G9V96_RS07705 (WP_168583911.1, 1036 aa)
- GlyQ, Glycyl-tRNA synthetase alpha subunit (COG0752; EC 6.1.1.14): G9V96_RS07705 (WP_168583911.1, 1036 aa)
- HisS, Histidyl-tRNA synthetase (COG0124; EC 6.1.1.21): G9V96_RS01400 (WP_226913369.1, 456 aa)
- IleS, Isoleucyl-tRNA synthetase (COG0060; EC 6.1.1.5): G9V96_RS03525 (WP_168581805.1, 1119 aa)
- LeuS, Leucyl-tRNA synthetase (COG0495; EC 6.1.1.4): G9V96_RS03100 (WP_168581730.1, 978 aa)
- LysU, Lysyl-tRNA synthetase (class II) (COG1190; EC 6.1.1.6): G9V96_RS12165 (WP_226913303.1, 1115 aa)
- LysS, Lysyl-tRNA synthetase (class I) (COG1384; EC 6.1.1.6): G9V96_RS11585 (WP_168584008.1, 573 aa)
- MetG, Methionyl-tRNA synthetase (COG0143; EC 6.1.1.10): G9V96_RS06120 (WP_168582246.1, 624 aa)
- PheS, Phenylalanyl-tRNA synthetase alpha subunit (COG0016; EC 6.1.1.20): G9V96_RS14840 (WP_168583732.1, 371 aa)
- PheT, Phenylalanyl-tRNA synthetase beta subunit (COG0072; EC 6.1.1.20): G9V96_RS14845 (WP_168583733.1, 874 aa)
- ProS, Prolyl-tRNA synthetase (COG0442; EC 6.1.1.15): G9V96_RS14315 (WP_168583638.1, 597 aa)
- SerS, Seryl-tRNA synthetase (COG0172; EC 6.1.1.11): G9V96_RS08110 (WP_168582576.1, 442 aa)
- TrpS, Tryptophanyl-tRNA synthetase (COG0180; EC 6.1.1.2): G9V96_RS12705 (WP_168583358.1, 338 aa)
- TyrS, Tyrosyl-tRNA synthetase (COG0162; EC 6.1.1.1): G9V96_RS14895 (WP_168583743.1, 436 aa)
- ThrS, Threonyl-tRNA synthetase (COG0441; EC 6.1.1.3): G9V96_RS01275 (WP_168581410.1, 691 aa)
- ValS, Valyl-tRNA synthetase (COG0525; EC 6.1.1.9): G9V96_RS03575 (WP_168581812.1, 885 aa)
Not found in this genome: AsnS (COG0017), GRS1 (COG0423), SepRS (COG2024)
